Pathway: Thiamine metabolism - Chryseobacterium wangxinyae
KEGG pathway cwg00730
Organism: Chryseobacterium wangxinyae (Prokaryotes > Bacteria > Bacteroidota > Chryseobacterium)
The steps and any description are KEGG's general ones. This genome's genes are matched to them by orthology.
Only part of this genome's gene assignments is listed here.
Class: Metabolism > Metabolism of cofactors and vitamins

[Reactions]
* Thiamin monophosphate => Thiamin diphosphate. ATP + Thiamin monophosphate <=> ADP + Thiamin diphosphate (R00617, EC 2.7.4.16). Catalysed by thiamine-monophosphate kinase: thiL (PGH12_12980).
